Pathway: Propanoate metabolism - Microbulbifer variabilis
KEGG pathway mvb00640
Organism: Microbulbifer variabilis (Prokaryotes > Bacteria > other Gammaproteobacteria > Microbulbifer)
Derived from the reference map by orthology, which does not show that the pathway is active here.
Only part of this genome's gene assignments is listed here.
Class: Metabolism > Carbohydrate metabolism

[Methylcitrate cycle (module M00982, complete in this genome)]
1. Oxaloacetate + Propanoyl-CoA <=> 2-Methylcitrate. 2-Methylcitrate + CoA <=> Propanoyl-CoA + Oxaloacetate + H2O (R00931, EC 2.3.3.5). Catalysed by 2-methylcitrate synthase: prpC (MJO52_09915).
2. 2-Methylcitrate => 2-Methyl-trans-aconitate. 2-Methylcitrate <=> 2-Methyl-trans-aconitate + H2O (R11263, EC 4.2.1.117). Catalysed by 2-methylcitrate dehydratase (2-methyl-trans-aconitate forming): acnD (MJO52_09920).
3. 2-Methyl-trans-aconitate <=> (Z)-But-2-ene-1,2,3-tricarboxylate (R11264, EC 5.3.3.-). Catalysed by 2-methylaconitate isomerase: prpF (MJO52_09925).
  Alternative to steps 2-3: 2-Methylcitrate => (Z)-But-2-ene-1,2,3-tricarboxylate. 2-Methylcitrate <=> (Z)-But-2-ene-1,2,3-tricarboxylate + H2O (R04424, EC 4.2.1.79). Catalysed by 2-methylcitrate dehydratase: MJO52_10060.
4. (Z)-But-2-ene-1,2,3-tricarboxylate <=> (2S,3R)-3-Hydroxybutane-1,2,3-tricarboxylate. (2S,3R)-3-Hydroxybutane-1,2,3-tricarboxylate <=> (Z)-But-2-ene-1,2,3-tricarboxylate + H2O (R04425, EC 4.2.1.99). Catalysed by aconitate hydratase 2 / 2-methylisocitrate dehydratase: acnB (MJO52_13200); aconitate hydratase A / 2-methylisocitrate dehydratase: MJO52_05295.
5. (2S,3R)-3-Hydroxybutane-1,2,3-tricarboxylate <=> Succinate. (2S,3R)-3-Hydroxybutane-1,2,3-tricarboxylate <=> Pyruvate + Succinate (R00409, EC 4.1.3.30). Catalysed by isocitrate/methylisocitrate lyase: MJO52_11490; methylisocitrate lyase: prpB (MJO52_09910).
6. Succinate => Fumarate. Quinone + Succinate <=> Hydroquinone + Fumarate (R02164, EC 1.3.5.1). Catalysed by succinate dehydrogenase flavoprotein subunit: sdhA (MJO52_15765); succinate dehydrogenase iron-sulfur subunit: MJO52_15760; succinate dehydrogenase cytochrome b subunit: sdhC (MJO52_15775); succinate dehydrogenase membrane anchor subunit: sdhD (MJO52_15770).
7. Fumarate => (S)-Malate. (S)-Malate <=> Fumarate + H2O (R01082, EC 4.2.1.2). Catalysed by fumarate hydratase, class I: MJO52_05980; fumarate hydratase, class II: MJO52_07630.
8. (S)-Malate => Oxaloacetate. (S)-Malate + NAD+ <=> Oxaloacetate + NADH + H+ (R00342, EC 1.1.1.37). Catalysed by malate dehydrogenase: MJO52_11620.

[Further reactions]
  Propenoyl-CoA <=> 3-Hydroxypropionyl-CoA. 3-Hydroxypropionyl-CoA <=> Propenoyl-CoA + H2O (R03045, EC 4.2.1.17). Catalysed by 3-hydroxyacyl-CoA dehydrogenase / enoyl-CoA hydratase / 3-hydroxybutyryl-CoA epimerase: MJO52_19410; 3-hydroxyacyl-CoA dehydrogenase / enoyl-CoA hydratase / 3-hydroxybutyryl-CoA epimerase / enoyl-CoA isomerase: fadB (MJO52_07800).
  3-Oxopropanoate => Acetyl-CoA. 3-Oxopropanoate + CoA + NAD+ <=> Acetyl-CoA + CO2 + NADH + H+ (R00705, EC 1.2.1.18, 1.2.1.27). Catalysed by malonate-semialdehyde dehydrogenase (acetylating) / methylmalonate-semialdehyde dehydrogenase: MJO52_07160, MJO52_18955.
  3-Oxopropanoate => Acetyl-CoA. 3-Oxopropanoate + CoA + NADP+ <=> Acetyl-CoA + CO2 + NADPH + H+ (R00706, EC 1.2.1.18). Catalysed by malonate-semialdehyde dehydrogenase (acetylating) / methylmalonate-semialdehyde dehydrogenase: MJO52_07160, MJO52_18955.
  Propanoyl-CoA <=> Propionyladenylate. Propionyladenylate + CoA <=> AMP + Propanoyl-CoA (R00926, EC 6.2.1.1). Catalysed by acetyl-CoA synthetase: acs (MJO52_01635).
  Propionyladenylate <=> Propanoate. ATP + Propanoate <=> Diphosphate + Propionyladenylate (R01354, EC 6.2.1.1). Catalysed by acetyl-CoA synthetase: acs.
  Propanoyl phosphate <=> Propanoyl-CoA. Propanoyl-CoA + Orthophosphate <=> Propanoyl phosphate + CoA (R00921, EC 2.3.1.8). Catalysed by phosphate acetyltransferase: pta (MJO52_11500).
  Thiamin diphosphate + 2-Oxobutanoate => 2-(alpha-Hydroxypropyl)thiamine diphosphate. 2-Oxobutanoate + Thiamin diphosphate <=> 2-(alpha-Hydroxypropyl)thiamine diphosphate + CO2 (R10996, EC 1.2.4.4). Catalysed by 2-oxoisovalerate dehydrogenase E1 component subunit alpha: pdhA (MJO52_21145); 2-oxoisovalerate dehydrogenase E1 component subunit beta: MJO52_21140.
  2-(alpha-Hydroxypropyl)thiamine diphosphate + Enzyme N6-(lipoyl)lysine <=> Enzyme N6-(S-propyldihydrolipoyl)lysine + Thiamin diphosphate (R10997, EC 1.2.4.4). Catalysed by 2-oxoisovalerate dehydrogenase E1 component subunit alpha: pdhA; 2-oxoisovalerate dehydrogenase E1 component subunit beta: MJO52_21140.
  Enzyme N6-(S-propyldihydrolipoyl)lysine => Enzyme N6-(dihydrolipoyl)lysine + Propanoyl-CoA. Propanoyl-CoA + Enzyme N6-(dihydrolipoyl)lysine <=> CoA + Enzyme N6-(S-propyldihydrolipoyl)lysine (R10998, EC 2.3.1.168). Catalysed by 2-oxoisovalerate dehydrogenase E2 component (dihydrolipoyl transacylase): MJO52_21135.
  Enzyme N6-(dihydrolipoyl)lysine => Enzyme N6-(lipoyl)lysine. Enzyme N6-(dihydrolipoyl)lysine + NAD+ <=> Enzyme N6-(lipoyl)lysine + NADH + H+ (R07618, EC 1.8.1.4). Catalysed by dihydrolipoyl dehydrogenase: lpdA (MJO52_15745).
  Propanoate <=> Propanoyl phosphate. ATP + Propanoate <=> ADP + Propanoyl phosphate (R01353, EC 2.7.2.1). Catalysed by acetate kinase: MJO52_11495.
  3-Oxopropanoate <=> beta-Alanine. L-Alanine + 3-Oxopropanoate <=> Pyruvate + beta-Alanine (R00907, EC 2.6.1.18). Catalysed by beta-alanine--pyruvate transaminase: MJO52_19450, MJO52_19545.
  Acetyl-CoA => Malonyl-CoA. ATP + Acetyl-CoA + HCO3- <=> ADP + Orthophosphate + Malonyl-CoA (R00742, EC 6.4.1.2). Catalysed by acetyl-CoA carboxylase, biotin carboxylase subunit: accC (MJO52_02260); acetyl-CoA carboxylase carboxyl transferase subunit alpha: MJO52_06195; acetyl-CoA carboxylase carboxyl transferase subunit beta: accD (MJO52_06660); acetyl-CoA carboxylase biotin carboxyl carrier protein: accB (MJO52_02265).
  (S)-Methylmalonate semialdehyde => Propanoyl-CoA. (S)-Methylmalonate semialdehyde + CoA + NAD+ <=> Propanoyl-CoA + CO2 + NADH + H+ (R00935, EC 1.2.1.27). Catalysed by malonate-semialdehyde dehydrogenase (acetylating) / methylmalonate-semialdehyde dehydrogenase: MJO52_07160, MJO52_18955.
  Succinate <=> Succinyl-CoA. ATP + Succinate + CoA <=> ADP + Orthophosphate + Succinyl-CoA (R00405, EC 6.2.1.5). Catalysed by succinyl-CoA synthetase alpha subunit: sucD (MJO52_15735); succinyl-CoA synthetase beta subunit: sucC (MJO52_15740).

[Modules complete in this genome]
  Methylcitrate cycle (M00982)
